# Other glycan degradation - Peromyscus maniculatus bairdii (prairie deer mouse)
KEGG pathway pmav00511
Organism: Peromyscus maniculatus bairdii (prairie deer mouse) (Eukaryotes > Animals > Mammals > Rodents)
Projected from a reference pathway through KEGG orthologs, so not all of it need apply to this organism.
Only part of this genome's gene assignments is listed here.
Class: Metabolism > Glycan biosynthesis and metabolism

Genes
Neu1 (102912847): sialidase-1 [K01186; EC 3.2.1.18]
102917693: alpha-mannosidase [K01191; EC 3.2.1.24]
Manba (102923038): beta-mannosidase [K01192; EC 3.2.1.25]
Gba1 (102920297): glucosylceramidase [K01201; EC 3.2.1.45]
Fuca2 (102921421): alpha-L-fucosidase [K01206; EC 3.2.1.51]
Fuca1 (102923287): alpha-L-fucosidase [K01206; EC 3.2.1.51]
Engase (102909745): mannosyl-glycoprotein endo-beta-N-acetylglucosaminidase [K01227; EC 3.2.1.96]
Aga (102915622): N4-(beta-N-acetylglucosaminyl)-L-asparaginase [K01444; EC 3.5.1.26]
Glb1 (102923351): beta-galactosidase [K12309; EC 3.2.1.23]
143273257: lysosomal alpha-mannosidase-like isoform X1 [K12311; EC 3.2.1.24]
143273267: lysosomal alpha-mannosidase-like [K12311; EC 3.2.1.24]
Man2b1 (143273277): lysosomal alpha-mannosidase isoform X1 [K12311; EC 3.2.1.24]
Man2b2 (102903832): epididymis-specific alpha-mannosidase [K12312; EC 3.2.1.24]
Neu2 (102903021): sialidase-2/3/4 [K12357; EC 3.2.1.18]
Neu3 (102909930): sialidase-2/3/4 [K12357; EC 3.2.1.18]
Neu4 (102914877): sialidase-2/3/4 [K12357; EC 3.2.1.18]
Hexa (102924069): hexosaminidase [K12373; EC 3.2.1.52]
Hexd (102905080): hexosaminidase [K14459; EC 3.2.1.52]
Gba2 (102918090): non-lysosomal glucosylceramidase [K17108; EC 3.2.1.45]
